Organism: Rhodotorula toruloides. Proteins placed by automatic annotation (unreviewed entries).

Other members. Genes: FGENESH: predicted gene_8.507 (BN2166_0046520, A0A0K3CNQ3)

Pathway: purine nucleoside salvage (purine metabolism) in Rhodotorula toruloides.
